O-Antigen repeat unit biosynthesis - Kluyvera ascorbata
KEGG pathway kas00542
Organism: Kluyvera ascorbata (Prokaryotes > Bacteria > Enterobacteria > Kluyvera)
Derived from the reference map by orthology, which does not show that the pathway is active here.
Class: Metabolism > Glycan biosynthesis and metabolism

[Genes]
* rfe (KATP_43570): undecaprenyl-phosphate alpha-N-acetylglucosaminyl 1-phosphate transferase [K02851; EC 2.7.8.33, 2.7.8.35]
